One subsystem of EMBL GEMs Oceanobacter kriegii DSM 6294, a genome-scale metabolic model of Oceanobacter kriegii DSM 6294: 10 reactions and 12 genes.
The model file names no subsystems; reactions are grouped by the subsystem or pathway that their identifiers have in BiGG, VMH, KEGG or MetaCyc, so a group may be only a fragment of its pathway.

- L-Alanine <=> D-Alanine in the cytosol. Alanine racemase (EC 5.1.1.1), encoded by WP_028294328.1.
- D-Alanine + FAD + H2O => FADH2 + Ammonium + Pyruvate in the cytosol. D-Amino acid dehydrogenase (EC 1.4.99.1), encoded by WP_028295115.1.
- 2-Oxoglutarate + L-Alanine <=> L-Glutamate + Pyruvate in the cytosol. L-alanine transaminase (EC 2.6.1.2), encoded by WP_028293896.1 or WP_028294537.1 or WP_028295080.1.
- 2-Oxoglutarate + L-Aspartate <=> L-Glutamate + Oxaloacetate in the cytosol. Aspartate transaminase (EC 2.6.1.1), encoded by WP_028292701.1 or WP_028295056.1 or WP_028295080.1.
- 4-Phospho-L-aspartate + H+ + NADPH => L-Aspartate 4-semialdehyde + NADP+ + Phosphate in the cytosol. Aspartate semialdehyde dehydrogenase  irreversible (EC 1.2.1.11), encoded by WP_028292539.1.
- L-Asparagine + H2O => L-Aspartate + Ammonium in the periplasm. L-asparaginase (EC 3.5.1.38), encoded by WP_028292214.1.
- L-Asparagine + H2O => L-Aspartate + Ammonium in the cytosol. L-asparaginase (EC 3.5.1.38), encoded by WP_028292214.1.
- L-Aspartate + ATP + L-Glutamine + H2O => AMP + L-Asparagine + L-Glutamate + H+ + Diphosphate in the cytosol. Asparagine synthase (glutamine-hydrolysing) (EC 6.3.5.4), encoded by WP_028295201.1.
- L-Aspartate + H2O + O2 => Hydrogen peroxide + Ammonium + Oxaloacetate in the cytosol. L-aspartate oxidase (EC 1.4.3.2), encoded by WP_028294758.1.
- L-Aspartate => Fumarate + Ammonium in the cytosol. L-aspartase (EC 4.3.1.1), encoded by WP_028292215.1.

Genes: WP_028294328.1, WP_028293896.1, WP_028294537.1, WP_028295080.1, WP_028292539.1, WP_028292214.1, WP_028295201.1, WP_028294758.1, WP_028292215.1, WP_028292701.1, WP_028295056.1, WP_028295115.1

Subsystem: Alanine and Aspartate Metabolism